698961.3 (emmamglass/Gardnerella_Pangenome): D-Glutamine and D-glutamate metabolism
Organism: Gardnerella bretellae
3 reactions and 4 genes.
The model file names no subsystems; reactions are grouped by the subsystem or pathway that their identifiers have in BiGG, VMH, KEGG or MetaCyc, so a group may be only a fragment of its pathway.
The model names genes by KEGG entries, such as gva:HMPREF0424_1100. These are probably homologs, not this organism's own genes.

reaction | equation | compartment | EC | gene rule | PMID
rxn02286_c: UDP-N-acetylmuramate:L-alanine ligase (ADP-forming) | ATP + L-Alanine + UDP-MurNAc -> ADP + Phosphate + H+ + UDP-N-acetylmuramoyl-L-alanine | cytosol | 6.3.2.8 | gva:HMPREF0424_1100 | -
rxn02008_c: UDP-N-acetylmuramoyl-L-alanine:D-glutamate ligase(ADP-forming) | UDP-N-acetylmuramoyl-L-alanine + D-Glutamate + ATP -> UDP-N-acetylmuramoyl-L-alanyl-D-glutamate + ADP + Phosphate + H+ | cytosol | 6.3.2.9 | tgr:Tgr7_0767 or gva:HMPREF0424_1103 | -
rxn00193_c: Glutamate Racemase | L-Glutamate <-> D-Glutamate | cytosol | 5.1.1.3 | gva:HMPREF0424_0440 | -